Biotin biosynthesis in Sediminibacillus dalangtanensis DP4-553-S

Genome GCF_017792025.1 (Bacilli); 4 of 8 orthologous groups present.

- UbiE, Ubiquinone/menaquinone biosynthesis C-methylase UbiE/MenG (COG2226): ERJ70_RS01315 (WP_245208088.1, 228 aa), ERJ70_RS02195 (WP_209366846.1, 195 aa), ERJ70_RS02500 (WP_209366941.1, 232 aa), ERJ70_RS05305 (WP_209367692.1, 264 aa), ERJ70_RS05355 (WP_209367708.1, 203 aa), ERJ70_RS05810 (WP_209367836.1, 253 aa), ERJ70_RS05970 (WP_209367879.1, 260 aa), ERJ70_RS06305 (WP_209367977.1, 253 aa), ERJ70_RS08005 (WP_209368450.1, 192 aa), ERJ70_RS10385 (WP_209364829.1, 238 aa), ERJ70_RS16255 (WP_209365826.1, 258 aa), ERJ70_RS17845 (WP_209366092.1, 259 aa), ERJ70_RS18860 (WP_209366263.1, 253 aa), ERJ70_RS19405 (WP_209366349.1, 258 aa)
- CypX, Cytochrome P450 (COG2124; EC 1.14.14.46): ERJ70_RS06095 (WP_209367912.1, 418 aa)
  a C2-C8-saturated long-chain fatty acyl-[ACP] + 2 reduced [flavodoxin] + 3 O2 = 6-carboxyhexanoyl-[ACP] + a fatty aldehyde + 2 oxidized [flavodoxin] + 3 H2O + 3 H(+)
- BioF, 7-keto-8-aminopelargonate synthetase (COG0156; EC 2.3.1.47): ERJ70_RS09375 (WP_209368827.1, 392 aa)
  6-carboxyhexanoyl-[ACP] + L-alanine + H(+) = (8S)-8-amino-7-oxononanoate + holo-[ACP] + CO2
- BirA2, Biotin-protein ligase (COG0340; EC 6.3.4.15): ERJ70_RS10255 (WP_209369047.1, 324 aa)
  biotin + L-lysyl-[protein] + ATP = N(6)-biotinyl-L-lysyl-[protein] + AMP + diphosphate + H(+)
Not found in this genome: BioW (COG1424), BioA (COG0161), BioD (COG0132), BioB (COG0502)
